Pathway: Benzoate degradation - Malaciobacter mytili
KEGG pathway amyt00362
Organism: Malaciobacter mytili (Prokaryotes > Bacteria > Campylobacterota > Malaciobacter)
The steps and any description are KEGG's general ones. This genome's genes are matched to them by orthology.
Class: Metabolism > Xenobiotics biodegradation and metabolism

Reactions
* 2-Hydroxymuconate <=> gamma-Oxalocrotonate (R03966, EC 5.3.2.6). Catalysed by 4-oxalocrotonate tautomerase: AMYT_1988, AMYT_2377.
* 3-Oxoadipyl-CoA => Succinyl-CoA + Acetyl-CoA. Succinyl-CoA + Acetyl-CoA <=> CoA + 3-Oxoadipyl-CoA (R00829, EC 2.3.1.16). Catalysed by acetyl-CoA acyltransferase: fadI (AMYT_1206).
* 3-Hydroxypimeloyl-CoA => 3-Oxopimeloyl-CoA. 3-Hydroxypimeloyl-CoA + NAD+ <=> 3-Oxopimeloyl-CoA + NADH + H+ (R05305, EC 1.1.1.35). Catalysed by 3-hydroxyacyl-CoA dehydrogenase / enoyl-CoA hydratase / 3-hydroxybutyryl-CoA epimerase: fadJ (AMYT_1205).
* 3-Oxopimeloyl-CoA => Glutaryl-CoA. 3-Oxopimeloyl-CoA + CoA <=> Glutaryl-CoA + Acetyl-CoA (R05586, EC 2.3.1.16). Catalysed by acetyl-CoA acyltransferase: fadI.
* Crotonoyl-CoA => (S)-3-Hydroxybutanoyl-CoA. (S)-3-Hydroxybutanoyl-CoA <=> Crotonoyl-CoA + H2O (R03026, EC 4.2.1.17). Catalysed by 3-hydroxyacyl-CoA dehydrogenase / enoyl-CoA hydratase / 3-hydroxybutyryl-CoA epimerase: fadJ.
* Acetoacetyl-CoA => Acetyl-CoA. 2 Acetyl-CoA <=> CoA + Acetoacetyl-CoA (R00238, EC 2.3.1.16, 2.3.1.9). Catalysed by acetyl-CoA C-acetyltransferase: fadI.
* Glutaconyl-1-CoA => Crotonoyl-CoA. Glutaconyl-1-CoA <=> Crotonoyl-CoA + CO2 (R03028, EC 1.3.8.6, 7.2.4.5). Catalysed by carboxybiotin decarboxylase: oadB (AMYT_1453).
